Naphthalene degradation - Vibrio rotiferianus
KEGG pathway vro00626
Organism: Vibrio rotiferianus (Prokaryotes > Bacteria > other Gammaproteobacteria > Vibrio)
Genes are placed on KEGG's reference pathway by orthology. The organism may not use every step.
Class: Metabolism > Xenobiotics biodegradation and metabolism

Reactions
* 1-Hydroxymethylnaphthalene => 1-Naphthaldehyde. 1-Hydroxymethylnaphthalene + NAD+ <=> 1-Naphthaldehyde + NADH + H+ (R06917, EC 1.1.1.1). Catalysed by S-(hydroxymethyl)glutathione dehydrogenase / alcohol dehydrogenase: BSZ04_04710; acetaldehyde dehydrogenase / alcohol dehydrogenase: BSZ04_12855; alcohol dehydrogenase: BSZ04_01420.
* (2-Naphthyl)methanol => 2-Naphthaldehyde. (2-Naphthyl)methanol + NAD+ <=> 2-Naphthaldehyde + NADH + H+ (R06927, EC 1.1.1.1). Catalysed by S-(hydroxymethyl)glutathione dehydrogenase / alcohol dehydrogenase: BSZ04_04710; acetaldehyde dehydrogenase / alcohol dehydrogenase: BSZ04_12855; alcohol dehydrogenase: BSZ04_01420.
